MapMan bin: Cell cycle organisation > mitosis and meiosis > meiotic recombination > DNA strand exchange > RPA presynaptic filament assembly factor complex
Species: Lupinus albus
Database: MapMan bin assignment (PLAZA 5.0)
Identifier: 13.3.5.4.4
Parent bin: Cell cycle organisation > mitosis and meiosis > meiotic recombination > DNA strand exchange
Child terms with annotated genes: Cell cycle organisation > mitosis and meiosis > meiotic recombination > DNA strand exchange > RPA presynaptic filament assembly factor complex > component RPA1 (4); Cell cycle organisation > mitosis and meiosis > meiotic recombination > DNA strand exchange > RPA presynaptic filament assembly factor complex > component RPA2 (3); Cell cycle organisation > mitosis and meiosis > meiotic recombination > DNA strand exchange > RPA presynaptic filament assembly factor complex > component RPA3 (2)

Cell cycle organisation > mitosis and meiosis > meiotic recombination > DNA strand exchange > RPA presynaptic filament assembly factor complex > component RPA1 (4):
- Lalb_Chr08g0232511
- Lalb_Chr16g0380751
- Lalb_Chr12g0197221
- Lalb_Chr13g0302831

Cell cycle organisation > mitosis and meiosis > meiotic recombination > DNA strand exchange > RPA presynaptic filament assembly factor complex > component RPA2 (3):
- Lalb_Chr07g0180521
- Lalb_Chr14g0362241
- Lalb_Chr24g0402451

Cell cycle organisation > mitosis and meiosis > meiotic recombination > DNA strand exchange > RPA presynaptic filament assembly factor complex > component RPA3 (2):
Lalb_Chr21g0309181, Lalb_Chr25g0288301
